Tricarboxylic acid cycle in Williopsis jadinii

Class: Carbohydrate metabolism. Proteins placed by automatic annotation (unreviewed entries).

Sub-pathway: succinate from succinyl-CoA (ligase route)
Step 1 of 1: succinate--CoA ligase (ADP-forming) (EC 6.2.1.5). Genes: CYBJADRAFT_166226 (A0A0H5CDD1), CYBJADRAFT_140323 (A0A1E4S0T2)
  succinate + ATP + CoA = succinyl-CoA + ADP + phosphate [RHEA:17661]

Sub-pathway: fumarate from succinate (eukaryal route)
Step 1 of 1: succinate dehydrogenase (EC 1.3.5.1). Genes: CYBJADRAFT_165684 (A0A0H5C076), CYBJADRAFT_130877 (A0A0H5C6Y8)
  a quinone + succinate = fumarate + a quinol [RHEA:40523]
